Organism: Larkinella punicea. Proteins placed by automatic annotation (unreviewed entries).

Sub-pathway: 7,8-diaminononanoate from 8-amino-7-oxononanoate (SAM route)
Step 1 of 1: adenosylmethionine--8-amino-7-oxononanoate transaminase (EC 2.6.1.62). Genes: bioA (DUE52_19595, A0A368JJZ4)
  (8S)-8-amino-7-oxononanoate + S-adenosyl-L-methionine = S-adenosyl-4-methylsulfanyl-2-oxobutanoate + (7R,8S)-7,8-diammoniononanoate [RHEA:16861]

Sub-pathway: biotin from 7,8-diaminononanoate
Step 1 of 2: dethiobiotin synthase (EC 6.3.3.3). Genes: bioD (DUE52_19590, A0A368JLI8)
  (7R,8S)-7,8-diammoniononanoate + CO2 + ATP = (4R,5S)-dethiobiotin + ADP + phosphate + 3 H(+) [RHEA:15805]
  (7R,8S)-8-amino-7-(carboxyamino)nonanoate + ATP = (4R,5S)-dethiobiotin + ADP + phosphate + H(+) [RHEA:63684]
Step 2 of 2: biotin synthase (EC 2.8.1.6). Genes: bioB (DUE52_28010, A0A368JET9)
  (4R,5S)-dethiobiotin + (sulfur carrier)-SH + 2 reduced [2Fe-2S]-[ferredoxin] + 2 S-adenosyl-L-methionine = (sulfur carrier)-H + biotin + 2 5'-deoxyadenosine + 2 L-methionine + 2 oxidized [2Fe-2S]-[ferredoxin] [RHEA:22060]

Pathway: biotin biosynthesis (cofactor biosynthesis) in Larkinella punicea.
